Organism: Chondrus crispus
Source: MapMan bin assignment (Mercator4 X4, Ensembl Plants 39)

AUL uncoating protein (1):
CHC_T00000199001

MapMan bin: Vesicle trafficking > clathrin coated vesicle (CCV) machinery > CCV accessory factors
Identifier: 22.1.6
Parent bin: Vesicle trafficking > clathrin coated vesicle (CCV) machinery
Child terms with annotated genes: Vesicle trafficking > clathrin coated vesicle (CCV) machinery > CCV accessory factors > AUL clathrin uncoating protein (1)
